Iron-sulfur cluster biosynthesis in Methanobrevibacter cuticularis

Class: Cofactor biosynthesis. Proteins placed by automatic annotation (unreviewed entries).

Member: cysteine desulfurase (EC 2.8.1.7). Genes: iscS (MBCUT_11680, A0A166DTW4)
  (sulfur carrier)-H + L-cysteine = (sulfur carrier)-SH + L-alanine [RHEA:43892]
